Terpenoid backbone biosynthesis - Agrobacterium pusense CFBP5875
KEGG pathway rpus00900
Organism: Agrobacterium pusense CFBP5875 (Prokaryotes > Bacteria > Alphaproteobacteria > Agrobacterium)
Genes are placed on KEGG's reference pathway by orthology. The organism may not use every step.
Class: Metabolism > Metabolism of terpenoids and polyketides

## C5 isoprenoid biosynthesis, non-mevalonate pathway (module M00096, partly present)
(1) D-Glyceraldehyde 3-phosphate + Pyruvate <=> 1-Deoxy-D-xylulose 5-phosphate. Pyruvate + D-Glyceraldehyde 3-phosphate <=> 1-Deoxy-D-xylulose 5-phosphate + CO2 (R05636, EC 2.2.1.7). Catalysed by 1-deoxy-D-xylulose-5-phosphate synthase: CFBP5875_02250.
(2) 1-Deoxy-D-xylulose 5-phosphate => 2-C-Methyl-D-erythritol 4-phosphate. 2-C-Methyl-D-erythritol 4-phosphate + NADP+ <=> 1-Deoxy-D-xylulose 5-phosphate + NADPH + H+ (R05688, EC 1.1.1.267). Catalysed by 1-deoxy-D-xylulose-5-phosphate reductoisomerase: CFBP5875_11480.
(3) 2-C-Methyl-D-erythritol 4-phosphate => 4-(Cytidine 5'-diphospho)-2-C-methyl-D-erythritol. 2-C-Methyl-D-erythritol 4-phosphate + CTP <=> 4-(Cytidine 5'-diphospho)-2-C-methyl-D-erythritol + Diphosphate (R05633, EC 2.7.7.60). Catalysed by 2-C-methyl-D-erythritol 4-phosphate cytidylyltransferase / 2-C-methyl-D-erythritol 2,4-cyclodiphosphate synthase: CFBP5875_05935.
(4) 4-(Cytidine 5'-diphospho)-2-C-methyl-D-erythritol => 2-Phospho-4-(cytidine 5'-diphospho)-2-C-methyl-D-erythritol. 4-(Cytidine 5'-diphospho)-2-C-methyl-D-erythritol + ATP <=> 2-Phospho-4-(cytidine 5'-diphospho)-2-C-methyl-D-erythritol + ADP (R05634, EC 2.7.1.148). Catalysed by 4-diphosphocytidyl-2-C-methyl-D-erythritol kinase: CFBP5875_01645.
(5) 2-Phospho-4-(cytidine 5'-diphospho)-2-C-methyl-D-erythritol => 2-C-Methyl-D-erythritol 2,4-cyclodiphosphate. 2-Phospho-4-(cytidine 5'-diphospho)-2-C-methyl-D-erythritol <=> 2-C-Methyl-D-erythritol 2,4-cyclodiphosphate + CMP (R05637, EC 4.6.1.12). Catalysed by 2-C-methyl-D-erythritol 4-phosphate cytidylyltransferase / 2-C-methyl-D-erythritol 2,4-cyclodiphosphate synthase: CFBP5875_05935.
(6) 2-C-Methyl-D-erythritol 2,4-cyclodiphosphate => 1-Hydroxy-2-methyl-2-butenyl 4-diphosphate. 2-C-Methyl-D-erythritol 2,4-cyclodiphosphate + 2 Reduced ferredoxin <=> 1-Hydroxy-2-methyl-2-butenyl 4-diphosphate + H2O + 2 Oxidized ferredoxin (R08689, EC 1.17.7.1). Catalysed by (E)-4-hydroxy-3-methylbut-2-enyl-diphosphate synthase: ispG (CFBP5875_12040). Alternatively: 1-Hydroxy-2-methyl-2-butenyl 4-diphosphate + H2O + Oxidized flavodoxin <=> 2-C-Methyl-D-erythritol 2,4-cyclodiphosphate + Reduced flavodoxin (R10859, EC 1.17.7.3). Catalysed by (E)-4-hydroxy-3-methylbut-2-enyl-diphosphate synthase: ispG.
(7) 1-Hydroxy-2-methyl-2-butenyl 4-diphosphate => Isopentenyl diphosphate. 1-Hydroxy-2-methyl-2-butenyl 4-diphosphate + 2 Reduced ferredoxin + 2 H+ <=> Isopentenyl diphosphate + 2 Oxidized ferredoxin + H2O (R05884, EC 1.17.7.4). Catalysed by 4-hydroxy-3-methylbut-2-en-1-yl diphosphate reductase: ispH (CFBP5875_02400).
(8) Isopentenyl diphosphate <=> Dimethylallyl diphosphate. Reaction R01123. No gene is listed for this step.

## C10-C20 isoprenoid biosynthesis, bacteria (module M00364, partly present)
(1) Dimethylallyl diphosphate + Isopentenyl diphosphate => Geranyl diphosphate. Dimethylallyl diphosphate + Isopentenyl diphosphate <=> Diphosphate + Geranyl diphosphate (R01658, EC 2.5.1.1). Catalysed by farnesyl diphosphate synthase: CFBP5875_12030.
(2) Geranyl diphosphate + Isopentenyl diphosphate => trans,trans-Farnesyl diphosphate. Geranyl diphosphate + Isopentenyl diphosphate <=> Diphosphate + trans,trans-Farnesyl diphosphate (R02003, EC 2.5.1.10). Catalysed by farnesyl diphosphate synthase: CFBP5875_12030.
(3) trans,trans-Farnesyl diphosphate + Isopentenyl diphosphate => Geranylgeranyl diphosphate. Reaction R02061. No gene is listed for this step.

## Further reactions
* Acetyl-CoA <=> Acetoacetyl-CoA. 2 Acetyl-CoA <=> CoA + Acetoacetyl-CoA (R00238, EC 2.3.1.9). Catalysed by acetyl-CoA C-acetyltransferase: CFBP5875_00715, CFBP5875_11065, CFBP5875_12260.
* 1-Hydroxy-2-methyl-2-butenyl 4-diphosphate => Dimethylallyl diphosphate. Dimethylallyl diphosphate + 2 Oxidized ferredoxin + H2O <=> 1-Hydroxy-2-methyl-2-butenyl 4-diphosphate + 2 Reduced ferredoxin + 2 H+ (R08210, EC 1.17.7.4). Catalysed by 4-hydroxy-3-methylbut-2-en-1-yl diphosphate reductase: ispH.
* trans,trans-Farnesyl diphosphate => di-trans,poly-cis-Undecaprenyl diphosphate. trans,trans-Farnesyl diphosphate + 8 Isopentenyl diphosphate <=> di-trans,poly-cis-Undecaprenyl diphosphate + 8 Diphosphate (R06447, EC 2.5.1.31). Catalysed by undecaprenyl diphosphate synthase: CFBP5875_05785.
* trans,trans-Farnesyl diphosphate => all-trans-Octaprenyl diphosphate. trans,trans-Farnesyl diphosphate + 5 Isopentenyl diphosphate <=> all-trans-Octaprenyl diphosphate + 5 Diphosphate (R09248, EC 2.5.1.90). Catalysed by octaprenyl-diphosphate synthase: CFBP5875_01655.
